Metabolic network rhea_AQUAE of Aquifex aeolicus (strain VF5): one group of reactions.

- purine-nucleoside phosphorylase: alpha-D-ribose 1-phosphate + hypoxanthine <=> inosine + phosphate [generic compartment 1]. Genes: aq_167
- purine-nucleoside phosphorylase: alpha-D-ribose 1-phosphate + adenine <=> adenosine + phosphate [generic compartment 1]. Genes: aq_167
- hypoxanthine phosphoribosyltransferase: GMP + diphosphate <=> 5-phospho-alpha-D-ribose 1-diphosphate + guanine [generic compartment 1]. Genes: aq_544
- hypoxanthine phosphoribosyltransferase: IMP + diphosphate <=> 5-phospho-alpha-D-ribose 1-diphosphate + hypoxanthine [generic compartment 1]. Genes: aq_544
- ATP phosphoribosyltransferase: diphosphate + 1-(5-phospho-beta-D-ribosyl)-ATP <=> 5-phospho-alpha-D-ribose 1-diphosphate + ATP [generic compartment 1]. Genes: aq_1613
- starch synthase: [(1->4)-alpha-D-glucosyl](n) + ADP-alpha-D-glucose <=> [(1->4)-alpha-D-glucosyl](n+1) + ADP [generic compartment 1]. Genes: aq_721
- purine-nucleoside phosphorylase: alpha-D-ribose 1-phosphate + a purine nucleobase <=> a purine D-ribonucleoside + phosphate [generic compartment 1]. Genes: aq_568
- peptidoglycan glycosyltransferase: [GlcNAc-(1->4)-Mur2Ac(oyl-L-Ala-gamma-D-Glu-L-Lys-D-Ala-D-Ala)](n)-di-trans,octa-cis-undecaprenyl diphosphate + beta-D-GlcNAc-(1->4)-Mur2Ac(oyl-L-Ala-gamma-D-Glu-L-Lys-D-Ala-D-Ala)-di-trans,octa-cis-undecaprenyl diphosphate <=> [GlcNAc-(1->4)-Mur2Ac(oyl-L-Ala-gamma-D-Glu-L-Lys-D-Ala-D-Ala)](n+1)-di-trans,octa-cis-undecaprenyl diphosphate + di-trans,octa-cis-undecaprenyl diphosphate [generic compartment 1]. Genes: aq_624
- tRNA-guanosine(34) preQ1 transglycosylase: guanosine(34) in tRNA + 7-aminomethyl-7-carbaguanine <=> 7-aminomethyl-7-carbaguanosine(34) in tRNA + guanine [generic compartment 1]. Genes: aq_1308
- S-adenosylmethionine:tRNA ribosyltransferase-isomerase: 7-aminomethyl-7-carbaguanosine(34) in tRNA + S-adenosyl-L-methionine <=> epoxyqueuosine(34) in tRNA + adenine + L-methionine [generic compartment 1]. Genes: aq_894
- glycogen phosphorylase: [(1->4)-alpha-D-glucosyl](n) + phosphate <=> [(1->4)-alpha-D-glucosyl](n-1) + alpha-D-glucose 1-phosphate [generic compartment 1]. Genes: aq_717
- GDP-mannose:di-myo-inositol-1,3'-phosphate beta-1,2-mannosyltransferase: 2 GDP + 2 H(+) + 2-O-(beta-D-mannosyl-(1->2)-beta-D-mannosyl)-bis(myo-inositol) 1,3'-phosphate <=> 2 GDP-alpha-D-mannose + bis(myo-inositol) 1,3'-phosphate [generic compartment 1]. Genes: aq_1141
- S-methyl-5'-thioadenosine phosphorylase: S-methyl-5'-thioadenosine + phosphate <=> 5-(methylsulfanyl)-alpha-D-ribose 1-phosphate + adenine [generic compartment 1]. Genes: aq_167
- orotate phosphoribosyltransferase: orotidine 5'-phosphate + diphosphate <=> 5-phospho-alpha-D-ribose 1-diphosphate + orotate [generic compartment 1]. Genes: aq_1907
- anthranilate phosphoribosyltransferase: diphosphate + N-(5-phospho-beta-D-ribosyl)anthranilate <=> 5-phospho-alpha-D-ribose 1-diphosphate + anthranilate [generic compartment 1]. Genes: aq_196
- lipid IVA 3-deoxy-D-manno-octulosonic acid transferase: alpha-Kdo-(2->6)-lipid IVA (E. coli) + CMP + H(+) <=> CMP-3-deoxy-beta-D-manno-octulosonate + lipid IVA (E. coli) [generic compartment 1]. Genes: aq_326
- undecaprenyldiphospho-muramoylpentapeptide beta-N-acetylglucosaminyltransferase: UDP + di-trans,octa-cis-undecaprenyl diphospho-[N-acetyl-alpha-D-glucosaminyl-(1->4)]-N-acetyl-alpha-D-muramoyl-L-alanyl-D-glutamyl-meso-2,6-diaminopimeloyl-D-alanyl-D-alanine + H(+) <=> UDP-N-acetyl-alpha-D-glucosamine + di-trans,octa-cis-undecaprenyl diphospho-N-acetyl-alpha-D-muramoyl-L-alanyl-D-glutamyl-meso-2,6-diaminopimeloyl-D-alanyl-D-alanine [generic compartment 1]. Genes: aq_1177
- uracil phosphoribosyltransferase: diphosphate + UMP <=> 5-phospho-alpha-D-ribose 1-diphosphate + uracil [generic compartment 1]. Genes: aq_2163
- lipid-A-disaccharide synthase: UDP + a lipid A disaccharide <=> a lipid X + a UDP-2-N,3-O-bis[(3R)-3-hydroxyacyl]-alpha-D-glucosamine [generic compartment 1]. Genes: aq_1427

Group: Transferases: glycosyltransferases (EC 2.4)
